Pathway: Chloroalkane and chloroalkene degradation - Metallosphaera javensis
KEGG pathway mjn00625
Organism: Metallosphaera javensis (Prokaryotes > Archaea > Thermoproteota > Metallosphaera)
Derived from the reference map by orthology, which does not show that the pathway is active here.
Class: Metabolism > Xenobiotics biodegradation and metabolism

Reactions:
Chloroacetic acid => Glycolate. Chloroacetic acid + H2O <=> Glycolate + Hydrochloric acid (R05287, EC 3.8.1.2). Catalysed by 2-haloacid dehalogenase: MjAS7_2091, MjAS7_2608.
trans-3-Chloro-2-propene-1-ol => trans-3-Chloroallyl aldehyde. trans-3-Chloro-2-propene-1-ol + NAD+ <=> trans-3-Chloroallyl aldehyde + NADH + H+ (R05233, EC 1.1.1.1). Catalysed by alcohol dehydrogenase, propanol-preferring: MjAS7_2283.
cis-3-Chloro-2-propene-1-ol => cis-3-Chloroallyl aldehyde. cis-3-Chloro-2-propene-1-ol + NAD+ <=> cis-3-Chloroallyl aldehyde + NADH + H+ (R05234, EC 1.1.1.1). Catalysed by alcohol dehydrogenase, propanol-preferring: MjAS7_2283.
